oleate biosynthesis I (plants)

Organism: Vitis vinifera
Source: GrapeCyc enzyme list, placed on PMN pathways by enzyme name (computationally predicted pathway/genome database)

Reaction steps:
1. a stearoyl-[acp] + 2 reduced ferredoxin [iron-sulfur] cluster + dioxygen + 2 H+ => an oleoyl-[acp] + 2 oxidized ferredoxin [iron-sulfur] cluster + 2 H2O (EC 1.14.19.2; RXN-7903)
   enzyme: stearoyl-[acyl-carrier-protein] 9-desaturase, encoded by Vitvi07g02277, Vitvi07g02982, Vitvi18g01231, Vitvi12g04398, Vitvi12g04399, Vitvi01g04286, Vitvi10g01907, Vitvi00g00449, Vitvi14g04315, Vitvi05g01605, Vitvi05g01611, Vitvi05g01619, Vitvi05g01620, Vitvi05g01621, Vitvi05g02253, Vitvi05g04536, Vitvi05g04537, Vitvi05g04538, Vitvi05g04542, Vitvi02g04226, Vitvi16g04053
2. an oleoyl-[acp] + H2O => a soluble [acyl-carrier protein] + oleate + H+ (EC 3.1.2.14; 3.1.2.14-RXN)
   enzyme: Oleoyl-[acyl-carrier-protein] hydrolase, encoded by Vitvi07g02896, Vitvi11g00393, Vitvi01g00363, Vitvi17g01339, Vitvi17g01340
3. oleate + coenzyme A + ATP => oleoyl-CoA + AMP + diphosphate (EC 6.2.1.3; RXN-9644)
   enzyme: acyl-CoA synthetase, encoded by Vitvi18g00275, Vitvi12g02505, Vitvi14g02541, Vitvi02g00128, Vitvi14g04084, Vitvi05g00463, Vitvi07g00445, Vitvi03g00388

Genes (34): Vitvi07g02277, Vitvi07g02982, Vitvi18g01231, Vitvi12g04398, Vitvi12g04399, Vitvi01g04286, Vitvi10g01907, Vitvi00g00449, Vitvi14g04315, Vitvi05g01605, Vitvi05g01611, Vitvi05g01619, Vitvi05g01620, Vitvi05g01621, Vitvi05g02253, Vitvi05g04536, Vitvi05g04537, Vitvi05g04538, Vitvi05g04542, Vitvi02g04226, Vitvi16g04053, Vitvi07g02896, Vitvi11g00393, Vitvi01g00363, Vitvi17g01339, Vitvi17g01340, Vitvi18g00275, Vitvi12g02505, Vitvi14g02541, Vitvi02g00128, Vitvi14g04084, Vitvi05g00463, Vitvi07g00445, Vitvi03g00388

Identifier: PWY-5147
Synonyms: stearoyl-ACP desaturation pathway
Pathway class: Oleate Biosynthesis
Part of: superpathway of fatty acid biosynthesis II (plant)
Linked pathways: a stearoyl-[acp] -> stearate biosynthesis II (bacteria and plants)
Evidence in the reference record: computational

Summary (from the reference record of this pathway):
In most plants, the primary products of the fatty acid biosynthesis pathway (fatty acid elongation -- saturated) are palmitoyl-ACP (16:0-ACP) and stearoyl-ACP (18:0-ACP) which give rise to the two commonly found saturated fatty acids palmitate (16:0) and stearate (18:0) respectively. In addition to saturated fatty acids, plants also produce a large amount of unsaturated fatty acids such as 16:1, 16:2, 16:3, 18:1, 18:2, and 18:3. Stearoyl-ACP desaturase (a delta9 desaturase) is ubiquitous to plants. It introduces the first double bond to stearoyl-ACP in generating oleoyl-ACP (18:1-ACP) which gives rise to oleate (18:1), the most common mono-unsaturated fatty acid. After free oleate and palmitate have been incorporated into lipids, additional double bounds are inserted to give rise to 16:1, 16:2, 16:3, 18:2, and 18:3 unsaturated fatty acids (glycolipid desaturation, phospholipid desaturation).
